Hexose metabolism in Taxus chinensis

Class: Carbohydrate metabolism. Proteins placed by automatic annotation (unreviewed entries).

Member: hexokinase (EC 2.7.1.1). Genes: HXK (A0A0U1XD08)
  a D-hexose + ATP = a D-hexose 6-phosphate + ADP + H(+) [RHEA:22740]
  D-fructose + ATP = D-fructose 6-phosphate + ADP + H(+) [RHEA:16125]
